Lipoprotein biosynthesis (N-acyl transfer) in Parashewanella spongiae

Class: Protein modification. Proteins placed by automatic annotation (unreviewed entries).

Member: apolipoprotein N-acyltransferase (EC 2.3.1.269). Genes: lnt (D5R81_04640, A0A3A6TR91)
  N-terminal S-1,2-diacyl-sn-glyceryl-L-cysteinyl-[lipoprotein] + a glycerophospholipid = N-acyl-S-1,2-diacyl-sn-glyceryl-L-cysteinyl-[lipoprotein] + a 2-acyl-sn-glycero-3-phospholipid + H(+) [RHEA:48228]
